Roseitalea-porphyridii (paromita98/RECONSTRUCTION-OF-GENOME-SCALE-METABOLIC-MODEL): PWY-8189
Organism: Roseitalea porphyridii
4 reactions.

1. L-Alanine:2-oxoglutarate aminotransferase, EC 2.6.1.2
   2-Oxoglutarate + L-Alanine <-> Pyruvate + L-Glutamate  (cytosol)

2. pyruvate ferredoxin oxidoreductase, EC 1.2.7.1, 1.2.7.2
   H+ + CO2 + Acetyl-CoA + 2 Reducedferredoxin <-> Pyruvate + CoA + 2 Oxidizedferredoxin  (cytosol)

3. PDH2, EC 1.2.7.1, 1.2.7.2
   2 H+ + Pyruvate + CoA + FMN -> CO2 + Acetyl-CoA + FMNH2  (cytosol)

4. 2-oxobutanoate:ferredoxin 2-oxidoreductase (CoA-propionylating), EC 1.2.7.1, 1.2.7.2
   CoA + 2-Oxobutyrate + 2 Oxidizedferredoxin -> H+ + CO2 + Propionyl-CoA + 2 Reducedferredoxin  (cytosol)